ABC transporters - Dyella telluris
KEGG pathway dtl02010
Organism: Dyella telluris (Prokaryotes > Bacteria > other Gammaproteobacteria > Dyella)
Projected from a reference pathway through KEGG orthologs, so not all of it need apply to this organism.
Class: Environmental Information Processing > Membrane transport

## Interactions and regulation (reference wiring, genes placed by orthology)
Sulfate/Thiosulfate is linked to the complex of H8F01_01145 [cysA] + cysW + cysT (relation type not given).
Orthophosphate is linked to the complex of pstB + pstA + pstC + pstS/H8F01_07175 [pstS] (relation type not given).
Orthophosphoric monoester is linked to phnD (relation type not given).
Lipopolysaccharide is linked to the complex of H8F01_06340 [wzt] + H8F01_06345 [wzm] (relation type not given).
Sodium cation is linked to the complex of H8F01_08020 [natA] + H8F01_08015 [natB] (relation type not given).
Molybdate is linked to the complex of modC + modB + modA (relation type not given).
Lipoprotein is linked to the complex of lolD + H8F01_17355 [lolC_E_F] (relation type not given).
Lipopolysaccharide is linked to the complex of lptB + lptG + lptF (relation type not given).
Heme is linked to the complex of ccmA + ccmB + H8F01_17240 [ccmC] (relation type not given).
Maltose/Maltodextrin is linked to ugpC (relation type not given).
Galactose oligosaccharide/Cyclomaltodextrin/Maltodextrin is linked to ugpC (relation type not given).
Melibiose/Raffinose/Isomaltotriose is linked to ugpC (relation type not given).
Mannitol/D-Sorbitol is linked to ugpC (relation type not given).
D-Methionine is linked to the complex of H8F01_04225 [metN] + H8F01_04230 [metI] + H8F01_04235 [metQ] (relation type not given).
Sucrose/Maltose/alpha,alpha-Trehalose is linked to ugpC (relation type not given).
Cellobiose is linked to ugpC (relation type not given).
alpha-1,5-L-Arabinobiose/alpha-1,5-L-Arabinotriose/alpha-1,5-L-Arabinotetraose is linked to ugpC (relation type not given).
Chitobiose is linked to ugpC (relation type not given).
Phospholipid is linked to the complex of H8F01_06215 [mlaF]/H8F01_12650 [mlaF] + mlaE/H8F01_06210 [mlaE] + H8F01_12665 [mlaC] + mlaD/H8F01_06220 [mlaD] + H8F01_12670 [mlaB] (relation type not given).
D-Glucose/D-Mannose is linked to ugpC (relation type not given).

## Genes
H8F01_01160: sulfate ABC transporter substrate-binding protein [K23163]
cysT (H8F01_01155): sulfate ABC transporter permease subunit CysT [K02046]
cysW (H8F01_01150): sulfate ABC transporter permease subunit CysW [K02047]
H8F01_01145: ABC transporter ATP-binding protein [K02045; EC 7.3.2.3]
modA (H8F01_01995): molybdate ABC transporter substrate-binding protein [K02020]
modB (H8F01_01990): molybdate ABC transporter permease subunit [K02018]
modC (H8F01_01985): molybdenum ABC transporter ATP-binding protein [K02017; EC 7.3.2.5]
ugpC (H8F01_10955): sn-glycerol-3-phosphate ABC transporter ATP-binding protein UgpC [K10112; EC 7.5.2.-]
H8F01_12665: ABC transporter substrate-binding protein [K07323]
H8F01_06220: MCE family protein [K02067]
mlaD (H8F01_12660): outer membrane lipid asymmetry maintenance protein MlaD [K02067]
H8F01_06210: ABC transporter permease [K02066]
mlaE (H8F01_12655): lipid asymmetry maintenance ABC transporter permease subunit MlaE [K02066]
H8F01_12670: STAS domain-containing protein [K07122]
H8F01_06215: ABC transporter ATP-binding protein [K02065]
H8F01_12650: ABC transporter ATP-binding protein [K02065]
pstS (H8F01_01905): phosphate ABC transporter substrate-binding protein PstS [K02040]
H8F01_07175: substrate-binding domain-containing protein [K02040]
pstC (H8F01_01910): phosphate ABC transporter permease subunit PstC [K02037]
pstA (H8F01_01915): phosphate ABC transporter permease PstA [K02038]
pstB (H8F01_01920): phosphate ABC transporter ATP-binding protein PstB [K02036; EC 7.3.2.1]
phnD (H8F01_01775): phosphate/phosphite/phosphonate ABC transporter substrate-binding protein [K02044]
phnD (H8F01_13810): phosphate/phosphite/phosphonate ABC transporter substrate-binding protein [K02044]
H8F01_04235: MetQ/NlpA family ABC transporter substrate-binding protein [K02073]
H8F01_04230: ABC transporter permease [K02072]
H8F01_04225: methionine ABC transporter ATP-binding protein [K02071]
H8F01_06345: ABC transporter permease [K09690]
H8F01_06340: ABC transporter ATP-binding protein [K09691; EC 7.5.2.14]
H8F01_08015: ABC transporter permease [K09696]
H8F01_08020: ATP-binding cassette domain-containing protein [K09697; EC 7.2.2.4]
H8F01_17355: lipoprotein-releasing ABC transporter permease subunit [K09808]
lolD (H8F01_17360): lipoprotein-releasing ABC transporter ATP-binding protein LolD [K09810; EC 7.6.2.-]
ccmD (H8F01_17235): heme exporter protein CcmD [K02196]
H8F01_17240: heme ABC transporter permease [K02195]
ccmB (H8F01_17245): heme exporter protein CcmB [K02194]
ccmA (H8F01_17250): cytochrome c biogenesis heme-transporting ATPase CcmA [K02193; EC 7.6.2.5]
lptF (H8F01_05975): LPS export ABC transporter permease LptF [K07091]
lptG (H8F01_05970): LPS export ABC transporter permease LptG [K11720]
lptB (H8F01_14245): LPS export ABC transporter ATP-binding protein [K06861; EC 7.5.2.5]
H8F01_06995: ABC transporter permease [K09811]
ftsE (H8F01_07000): cell division ATP-binding protein FtsE [K09812]
msbA (H8F01_17380): lipid A export permease/ATP-binding protein MsbA [K11085; EC 7.5.2.6]
H8F01_14730: peptidase domain-containing ABC transporter [K13409]
H8F01_01405: ABC transporter ATP-binding protein [K18893]
